2834112.3 (emmamglass/ProbioticsAndWomensHealth): Starch and sucrose metabolism
Organism: Bacteroides propionicigenes
15 reactions and 36 genes.
The model file names no subsystems; reactions are grouped by the subsystem or pathway that their identifiers have in BiGG, VMH, KEGG or MetaCyc, so a group may be only a fragment of its pathway.
Identifiers like bun:Bun01g_36040 are KEGG genes, often of other species, which seem to stand in for this genome's matching genes.

reaction | equation | compartment | EC | gene rule | PMID
D-Glucoside glucohydrolase | D-Glucoside + H2O <-> D-Glucose + ROH | cytosol | 3.2.1.21 | bun:Bun01g_36040 or bis:DXK01_002960 or bun:Bun01g_04130 or fnk:E1750_16920 or lpk:LACPI_0678 or pru:PRU_1940 or bfb:VU15_03505 or bfg:BF638R_0824 or bun:Bun01g_16400 | -
Alpha,Alpha-Trehalase (Vacuolar) | TRHL + H2O <-> 2 D-Glucose | cytosol | 3.2.1.28 | msv:Mesil_0668 | -
Cellobiose Glucohydrolase | CELB + H2O <-> 2 beta-D-Glucose | cytosol | 3.2.1.21 | bun:Bun01g_36040 or bis:DXK01_002960 or bun:Bun01g_04130 or fnk:E1750_16920 or lpk:LACPI_0678 or pru:PRU_1940 or bfb:VU15_03505 or bfg:BF638R_0824 or bun:Bun01g_16400 | -
beta-D-Glucose 1-phosphate 1,6-phosphomutase | beta-D-Glucose 1-phosphate <-> beta-D-Glucose 6-phosphate | cytosol | 5.4.2.6 | bzg:C4H11_02055 or dys:G7050_16085 | -
1,4-alpha-D-Glucan:orthophosphate alpha-D-glucosyltransferase | Amylose + Glucose-1-phosphate <-> Phosphate + Starch | cytosol | 2.4.1.1 | bcel:BcellWH2_01613 or ttz:FHG85_03040 or bun:Bun01g_19490 or cpf:CPF_1087 or let:O77CONTIG1_04657 or bun:Bun01g_29820 | -
Udp-Glucuronate Decarboxylase | H+ + UDPglucuronate -> UDP-xylose + CO2 | cytosol | 4.1.1.35 | upv:EJN92_06790 or pdi:BDI_3829 or bun:Bun01g_25070 or pdi:BDI_3626 | -
Adenosine Diphosphate Glucose Pyrophosphorylase | ATP + Glucose-1-phosphate -> ADPglucose + PPi | cytosol | 2.7.7.27 | psez:HME7025_01977 | -
R06088 | Sucrose + H2O <-> ALPHA-D-GLUCOSE + FRUCTOSE | cytosol | 3.2.1.20, 3.2.1.26, 3.2.1.48 | kpj:N559_3834 or gwc:GWCH70_0704 or hyj:FHG12_11455 or bcel:BcellWH2_04823 or ruf:TH63_00410 or bis:DXK01_021345 or dori:FH5T_02365 | -
maltose glucohydrolase | Maltose + H2O <-> 2 ALPHA-D-GLUCOSE | cytosol | 3.2.1.20 | gwc:GWCH70_0704 or hyj:FHG12_11455 or bcel:BcellWH2_04823 or ruf:TH63_00410 or dori:FH5T_02365 | -
Maltose:phosphate 1-beta-D-glucosyltransferase | beta-D-Glucose 1-phosphate + ALPHA-D-GLUCOSE -> Phosphate + Maltose | cytosol | 2.4.1.8 | bun:Bun01g_19130 | -
Hexokinase | FRUCTOSE + ATP <-> ADP + H+ + 6-O-phosphonato-beta-D-fructofuranose | cytosol | 2.7.1.1, 2.7.1.4 | bme:BMEI1779 or bhl:Bache_0616 or bun:Bun01g_18200 | -
Udp-Glucose:D-Fructose-6-Phosphate 2-Alpha-D-Glucosyltransferase | UDP-glucose + 6-O-phosphonato-beta-D-fructofuranose <-> UDP + 6-Phosphosucrose | cytosol | 2.4.1.14 | - | -
Beta-Fructofuranosidase | 6-Phosphosucrose + H2O <-> D-glucose-6-phosphate + D-Fructose | cytosol | 3.2.1.26 | kpj:N559_3834 or bis:DXK01_021345 | -
UDP glucuronic epimerase | UDPglucuronate <-> UDPgalacturonate | cytosol | 5.1.3.6 | deo:CAY53_10930 | -
Ctp:Alpha-D-Glucose-1-Phosphate Cytidylyltransferase | CTP + Glucose-1-phosphate <-> CDP-glucose + PPi | cytosol | 2.7.7.33 | bfg:BF638R_2597 | -